Organism: Fusarium ambrosium. Proteins placed by automatic annotation (unreviewed entries).

Sub-pathway: L-alpha-aminoadipate from 2-oxoglutarate
Step 1 of 5: homocitrate synthase (EC 2.3.3.14). Genes: CDV31_010875 (A0A428TKH9)
  acetyl-CoA + 2-oxoglutarate + H2O = (2R)-homocitrate + CoA + H(+) [RHEA:12929]
Step 3 of 5: homoaconitate hydratase (EC 4.2.1.36). Genes: CDV31_014110 (A0A428SYQ1), CDV31_001195 (A0A428V026)
  (2R,3S)-homoisocitrate = cis-homoaconitate + H2O [RHEA:15485]

Sub-pathway: L-lysine from L-alpha-aminoadipate (fungal route)
Step 1 of 3: L-aminoadipate-semialdehyde dehydrogenase (EC 1.2.1.31); L-2-aminoadipate reductase (EC 1.2.1.95). Genes: CDV31_002782 (A0A428UW32)
  (S)-2-amino-6-oxohexanoate + NADP(+) + H2O = L-2-aminoadipate + NADPH + 2 H(+) [RHEA:12304]
  (S)-2-amino-6-oxohexanoate + NAD(+) + H2O = L-2-aminoadipate + NADH + 2 H(+) [RHEA:12308]
  (S)-2-amino-6-oxohexanoate + AMP + diphosphate + NADP(+) = L-2-aminoadipate + NADPH + ATP + H(+) [RHEA:46936]
Step 3 of 3: saccharopine dehydrogenase (NAD(+), L-lysine-forming) (EC 1.5.1.7). Genes: CDV31_003897 (A0A428USD0)
  L-saccharopine + NAD(+) + H2O = L-lysine + 2-oxoglutarate + NADH + H(+) [RHEA:12440]

Pathway: L-lysine biosynthesis via AAA pathway (amino-acid biosynthesis) in Fusarium ambrosium.
